Organism: Galdieria sulphuraria
Source: MapMan bin assignment (Mercator4 X4, Ensembl Plants 39)

Genes assigned to this bin (1):
- Gasu_40740

MapMan bin: Amino acid metabolism > biosynthesis > pyruvate family > pyruvate-derived amino acids > acetolactate synthase complex > regulatory subunit
Identifier: 4.1.3.2.1.2
Parent bin: Amino acid metabolism > biosynthesis > pyruvate family > pyruvate-derived amino acids > acetolactate synthase complex
